Nonribosomal peptide structures - Comamonas odontotermitis
KEGG pathway codo01054
Organism: Comamonas odontotermitis (Prokaryotes > Bacteria > Betaproteobacteria > Comamonas)
Projected from a reference pathway through KEGG orthologs, so not all of it need apply to this organism.
Class: Metabolism > Metabolism of terpenoids and polyketides

## Genes
- LAD35_00680: amino acid racemase [K01779; EC 5.1.1.13]
